Organism: Flavobacterium limicola. Proteins placed by automatic annotation (unreviewed entries).

Sub-pathway: glutaryl-CoA from L-lysine
Step 6 of 6: dihydrolipoyllysine-residue succinyltransferase (EC 2.3.1.61). Genes: BC952_0243 (A0A495S499)
  N(6)-[(R)-dihydrolipoyl]-L-lysyl-[protein] + succinyl-CoA = N(6)-[(R)-S(8)-succinyldihydrolipoyl]-L-lysyl-[protein] + CoA [RHEA:15213]

Pathway: L-lysine degradation via saccharopine pathway (amino-acid degradation) in Flavobacterium limicola.
